Nitrogen metabolism in Sporanaerobacter acetigenes DSM 13106
Subsystem of EMBL GEMs Sporanaerobacter acetigenes DSM 13106, a genome-scale metabolic model of Sporanaerobacter acetigenes DSM 13106. It holds 5 reactions and 3 genes.
The model file names no subsystems; reactions are grouped by the subsystem or pathway that their identifiers have in BiGG, VMH, KEGG or MetaCyc, so a group may be only a fragment of its pathway.

reaction | equation | compartment | EC | gene rule | PMID
ALLTN: Allantoinase | Allantoin + H2O → Allantoate + H+ | cytosol | 3.5.2.5 | WP_072743688.1 or WP_072745055.1 | -
CBMKr: Carbamate kinase | ATP + CO2 + Ammonium ⇌ ADP + Carbamoyl phosphate + 2 H+ | cytosol | 2.7.2.2 | WP_072743325.1 | -
NTRIR3pp: Nitrite Reductase (Ubiquinole-8, periplasm) | 3 Ubiquinol-8 [cytosol] + 2 H+ [periplasm] + Nitrite [periplasm] → 3 Ubiquinone-8 [cytosol] + 2 H2O [periplasm] + Ammonium [periplasm] | several | - | - | -
NTRIR4pp: Nitrite Reductase (Menaquinole-8, periplasm) | 3 Menaquinol 8 [cytosol] + 2 H+ [periplasm] + Nitrite [periplasm] → 3 Menaquinone 8 [cytosol] + 2 H2O [periplasm] + Ammonium [periplasm] | several | - | - | -
UGLYCH: Ureidoglycolate hydrolase | 2 H+ + H2O + (-)-Ureidoglycolate → CO2 + Glyoxylate + 2 Ammonium | cytosol | 3.5.3.19 | - | -